Clusters of the STRING functional association network
Organism: Enterococcus durans

Mixed, incl. Hexapeptide repeat of succinyl-transferase, and Helix-turn-helix, type 11: LIU_00485, nadR, LIU_00495, LIU_00505, LIU_00510
